Starch and sucrose metabolism in Catonella morbi ATCC 51271
Subsystem of AGORA2 Catonella morbi ATCC 51271, a genome-scale metabolic model of Catonella morbi ATCC 51271, version 2.01. It holds 19 reactions and 10 genes.

reaction | equation | compartment | EC | gene rule | PMID
1,4-beta-D-Glucan glucohydrolase | cellobiose + H2O -> 2 D-glucose | cytosol | 3.2.1.21 | GCWU000282_RS10270 or GCWU000282_RS14535 or GCWU000282_RS10985 | -
beta-glucosidase (methyl-alpha-D-glucoside) | H2O + alpha-Methyl-D-glucoside <-> D-glucose + methanol | cytosol | 3.2.1.21 | GCWU000282_RS10985 or GCWU000282_RS14535 or GCWU000282_RS10270 | -
beta-glucosidase | H2O + beta-Methylglucoside <-> D-glucose + methanol | cytosol | 3.2.1.21 | GCWU000282_RS10270 or GCWU000282_RS14535 or GCWU000282_RS10985 | -
Maltose phosphorylase | Maltose + phosphate <-> beta D-Glucose 1-phosphate + D-glucose | cytosol | 2.4.1.8 | GCWU000282_RS03530 and GCWU000282_RS03530 | -
alpha,alpha-Trehalose:orthophosphate beta-D-glucosyltransferase | phosphate + Trehalose <-> beta D-Glucose 1-phosphate + D-glucose | cytosol | 2.4.1.64 | GCWU000282_RS03530 and GCWU000282_RS03530 | -
Maltodextrin glucosidase (dextrin) | Dextrin + 5 H2O -> 6 D-glucose | cytosol | 3.2.1.20 | GCWU000282_RS00830 | -
glycogen synthase (ADPGlc) | ADP alpha-D-glucoside(2-) -> ADP + Glycogen + H+ | cytosol | 2.4.1.21 | GCWU000282_RS05830 | -
glycogen phosphorylase | Glycogen + phosphate -> D-Glucose 1-phosphate | cytosol | - | GCWU000282_RS05835 or GCWU000282_RS06620 | -
Isomaltose 6-alpha-D-glucanohydrolase | H2O + Isomaltose, Brachiose -> 2 D-glucose | cytosol | 3.2.1.10 | GCWU000282_RS00830 | -
Amylomaltase (maltotriose) | Maltose + maltotriose -> D-glucose + Maltotetraose | cytosol | 2.4.1.25 | GCWU000282_RS06625 | -
Amylomaltase (maltotetraose) | Maltose + Maltotetraose -> D-glucose + maltopentaose | cytosol | 2.4.1.25 | GCWU000282_RS06625 | -
Amylomaltase (maltopentaose) | Maltose + maltopentaose -> D-glucose + Maltohexaose | cytosol | 2.4.1.25 | GCWU000282_RS06625 | -
Amylomaltase (maltohexaose) | Maltose + Maltohexaose -> D-glucose + maltoheptaose | cytosol | 2.4.1.25 | GCWU000282_RS06625 | -
Maltodextrin glucosidase (maltoheptaose) | H2O + maltoheptaose -> D-glucose + Maltohexaose | cytosol | 3.2.1.1 | GCWU000282_RS00830 | -
Maltodextrin glucosidase (maltohexaose) | H2O + Maltohexaose -> D-glucose + maltopentaose | cytosol | 3.2.1.1 | GCWU000282_RS00830 | -
Maltodextrin glucosidase (maltopentaose) | H2O + maltopentaose -> D-glucose + Maltotetraose | cytosol | 3.2.1.1 | GCWU000282_RS00830 | -
Maltodextrin glucosidase (maltotetraose) | H2O + Maltotetraose -> D-glucose + maltotriose | cytosol | 3.2.1.1 | GCWU000282_RS00830 | -
Maltodextrin Glucosidase (Maltotriose) | H2O + maltotriose -> D-glucose + Maltose | cytosol | 3.2.1.20 | GCWU000282_RS00830 | -
Alpha-Glucosidase | H2O + Maltose -> 2 D-glucose | cytosol | 3.2.1.20 | GCWU000282_RS00830 or GCWU000282_RS14280 | -

Genes: GCWU000282_RS06625, GCWU000282_RS10270, GCWU000282_RS14535, GCWU000282_RS10985, GCWU000282_RS00830, GCWU000282_RS05835, GCWU000282_RS06620, GCWU000282_RS05830, GCWU000282_RS14280, GCWU000282_RS03530